MapMan bin: Amino acid metabolism > degradation > lysine > D-2-hydroxyglutarate dehydrogenase
Species: Medicago truncatula
Database: MapMan bin assignment (PLAZA 5.0)
Identifier: 4.2.4.4
Parent bin: Amino acid metabolism > degradation > lysine

Genes assigned to this bin (1):
- Medtr5g021240
